MapMan bin: Photosynthesis > photophosphorylation > photosystem II > assembly > membrane fusion protein (VIPP)
Species: Cenchrus purpureus
Database: MapMan bin assignment (PLAZA 5.0)
Identifier: 1.1.1.3.24
Parent bin: Photosynthesis > photophosphorylation > photosystem II > assembly

Genes assigned to this bin (4):
GWHGAORA030598, GWHGAORA030607, GWHGAORA045794, GWHGAORA045804
